Biotin biosynthesis in Aquella oligotrophica

Class: Cofactor biosynthesis. Proteins placed by automatic annotation (unreviewed entries).

Sub-pathway: biotin from 7,8-diaminononanoate
Step 1 of 2: dethiobiotin synthase (EC 6.3.3.3). Genes: bioD (CUN60_01780, A0A2I7N3Q3)
  (7R,8S)-7,8-diammoniononanoate + CO2 + ATP = (4R,5S)-dethiobiotin + ADP + phosphate + 3 H(+) [RHEA:15805]
Step 2 of 2: biotin synthase (EC 2.8.1.6). Genes: bioB (CUN60_01760, A0A2I7N3R3)
  (4R,5S)-dethiobiotin + (sulfur carrier)-SH + 2 reduced [2Fe-2S]-[ferredoxin] + 2 S-adenosyl-L-methionine = (sulfur carrier)-H + biotin + 2 5'-deoxyadenosine + 2 L-methionine + 2 oxidized [2Fe-2S]-[ferredoxin] [RHEA:22060]
